Organism: Zostera marina
Source: MapMan bin assignment (PLAZA 5.0)

Genes assigned to this bin (1):
- Zosma04g25510

MapMan bin: Cell cycle organisation > mitosis and meiosis > meiotic recombination > meiotic double strand break initiation > accessory protein (DFO)
Identifier: 13.3.5.2.5
Parent bin: Cell cycle organisation > mitosis and meiosis > meiotic recombination > meiotic double strand break initiation
